# Methylglyoxal Degradation I (SMP0335947, PW341682)

Organism: Halococcus morrhuae DSM 1307
Category: Metabolite Pathway / Metabolic
Propagated by homology from SMP0002125

## Description
The degradation of methylglyoxal starts with methylglyoxal being degraded by interacting with glutathione and a glyoxalase resulting in the release of a (R)-S-lactoylglutatione. This compound in turn reacts with a water molecule through a glyoxalase II resulting in the releas of glutathione, a hydrogen ion and an R-lactate. The R-lactate in turn reacts with an ubiquinone through a D-lactate dehydrogenase resulting in the release of an ubiquinol and a pyruvate which can then be incorporated the pyruvate metabolism

## Compounds and other labels in the diagram
Glutathione; Hydrogen Ion; L-Lactic acid; Nickel; Pyruvaldehyde; Pyruvic acid; S-Lactoylglutathione; Ubiquinol-6; Ubiquinone-6; Water